Jatropha curcas (marce2336/JcLipidWorflow): CO2 metabolism
Organism: Jatropha curcas
3 reactions and 8 genes.

- CO2 + H2O → Bicarbonate + H+ in the plastid. Carbonic Anhydrase (EC 4.2.1.1), encoded by LOC105630699 or BCA5 or LOC105634691 or LOC105641543.
- CO2 + H2O → Bicarbonate + H+ in the cytosol. Carbonic Anhydrase (EC 4.2.1.1), encoded by LOC105628067 or LOC105628320 or LOC105645270 or LOC105640386.
- CO2 + H2O → Bicarbonate + H+ in the mitochondria. Carbonic Anhydrase_Mitochondria (EC 4.2.1.1), encoded by LOC105628067 or LOC105628320 or LOC105645270 or LOC105640386.

Genes: LOC105630699, BCA5, LOC105634691, LOC105641543, LOC105628067, LOC105628320, LOC105645270, LOC105640386